# Cytoskeleton organisation > endoplasmic reticulum-cytoskeleton-plasma membrane interface > contact site protein (VAP27)

Organism: Lonicera japonica
Source: MapMan bin assignment (PLAZA 5.0)

Genes assigned to this bin (8):
Lj1A980T23, Lj2A216T55, Lj2A227T57, Lj7A534T34, Lj7C535T9, Lj8A275T72, Lj8C262T2, Lj9A565T42

Identifier: 20.7.1
Parent bin: Cytoskeleton organisation > endoplasmic reticulum-cytoskeleton-plasma membrane interface
